Urate degradation in Penicillium freii

Class: Purine metabolism. Proteins placed by automatic annotation (unreviewed entries).

Sub-pathway: (S)-allantoin from urate
Step 1 of 3: factor independent urate hydroxylase (EC 1.7.3.3). Genes: ACN42_g10166 (A0A117NL36)
  urate + O2 + H2O = 5-hydroxyisourate + H2O2 [RHEA:21368]
